Organism: Nannospalax galili. Proteins placed by automatic annotation (unreviewed entries).

Member: phosphoenolpyruvate carboxykinase (GTP) (EC 4.1.1.32). Genes: Pck1 (A0A8C6QYT4)
  oxaloacetate + GTP = phosphoenolpyruvate + GDP + CO2 [RHEA:10388]
  L-seryl-[protein] + GTP = O-phospho-L-seryl-[protein] + GDP + H(+) [RHEA:64020]
Member: fructose-bisphosphatase (EC 3.1.3.11). Genes: LOC103740947 (A0A8C6QGT8)
  beta-D-fructose 1,6-bisphosphate + H2O = beta-D-fructose 6-phosphate + phosphate [RHEA:11064]
Member: glucose-6-phosphatase (EC 3.1.3.9). Genes: G6pc1 (A0A8C6QDD3), G6pc2 (A0A8C6W9U2)
  D-glucose 6-phosphate + H2O = D-glucose + phosphate [RHEA:16689]
Member: triose-phosphate isomerase (EC 5.3.1.1); methylglyoxal synthase (EC 4.2.3.3). Genes: Tpi1 (A0A8C6W8T7)
  D-glyceraldehyde 3-phosphate = dihydroxyacetone phosphate [RHEA:18585]
  dihydroxyacetone phosphate = methylglyoxal + phosphate [RHEA:17937]
Member: pyruvate carboxylase (EC 6.4.1.1). Genes: Pc (A0A8C6QY56)
  hydrogencarbonate + pyruvate + ATP = oxaloacetate + ADP + phosphate + H(+) [RHEA:20844]
Other members. Genes: Pck2 (A0A8C6R418), G6pc3 (A0A8C6RCC3)

Pathway: gluconeogenesis (carbohydrate biosynthesis) in Nannospalax galili.
